# Sulfur relay system - Globicatella sanguinis
KEGG pathway gsg04122
Organism: Globicatella sanguinis (Prokaryotes > Bacteria > Bacilli > Globicatella)
Derived from the reference map by orthology, which does not show that the pathway is active here.
Only part of this genome's gene assignments is listed here.
Class: Genetic Information Processing > Folding, sorting and degradation

Ubiquitin and ubiquitin-like proteins (Ubls) are signalling messengers that control many cellular functions, such as cell proliferation, apoptosis, and DNA repair. It is suggested that Ub-protein modification evolved from prokaryotic sulfurtransfer systems. Molybdenum cofactor (Moco) and thiamin are sulfur-containing cofactors whose biosynthesis includes a key sulfur transfer step that uses unique sulfur carrier proteins, MoaD and ThiS. Ubiquitin, MoaD, and ThiS are all structurally related proteins whose C-termini are activated through adenylation by homologous E1-like enzymes. s2T biosynthesis may share similar chemistry with Moco and thiamin synthesis. In Saccharomyces cerevisiae, Urm1 and Uba4 function as part of a ubl protein conjugation system, though they have sequence homology to bacterial sulfur-transfer enzymes and the ability to function in sulfur transfer.

## Genes
  mnmA (CYJ72_001100): tRNA-uridine 2-sulfurtransferase [K00566; EC 2.8.1.13]
  thiI (CYJ72_003815): tRNA uracil 4-sulfurtransferase [K03151; EC 2.8.1.4]
